# DNA damage response > DNA repair polymerase activities > DNA polymerase lambda *(POLL)

Organism: Solanum tuberosum
Source: MapMan bin assignment (Mercator4 v7, UniTato)

Genes assigned to this bin (1):
- Soltu.DM.05G007660

Identifier: 13.2.3
Parent bin: DNA damage response > DNA repair polymerase activities
